Organism: Homo sapiens
Category: Metabolic

## Reactions among these elements
1. L-Arginine + Water => Ornithine + Urea; catalysed by arginase, Arginase
2. S-Adenosylmethioninamine + Putrescine => 5'-Methylthioadenosine + Spermidine; catalysed by Spermidine synthase (SRM), spermidine synthase

## Proteins
Ornithine decarboxylase (ODC1, P11926); Spermidine synthase (SRM, P19623); Erythropoietin (EPO, P01588)

## Compounds and other labels in the diagram
5'-Methylthioadenosine; Inhibition; L-Arginine; Ornithine; Protein; Putrescine; S-Adenosylmethioninamine; Spermidine

## Summary
Spermidine is an aliphatic amine that is formed through gut microbial metabolism from the amino acid arginine which is acquired from foods that are high in protein. After being transported into gut microbes, arginine undergoes 2 reactions with the enzymes Arginase and Ornithine Decarboxylase to first form the polyamine putrescine. Then putrescine undergoes a further reaction involving the enzyme spermidine synthase to form spermidine. Like other polyamines, spermidine can also be obtained directly from diet as well. While spermidine can be beneficial and act as a scavenger of reactive oxygen species protecting DNA from oxidative damage, at high levels it is also a protein bound uremic toxin found in the body that can inhibit erythropoietin production eventually leading to anemia.

Pathway: Metabolism and Physiological Effects of Spermidine (PW124627)